A KEGG organism pathway
Organism: Uloborus diversus (Eukaryotes > Animals > other Arthropods > Chelicerates)
Projected from a reference pathway through KEGG orthologs, so not all of it need apply to this organism.
Only part of this genome's gene assignments is listed here.

## Reactions
  Lc3Cer => Lc4Cer. UDP-D-galactose + Lc3Cer <=> UDP + Lc4Cer (R06006, EC 2.4.1.86). Catalysed by beta-1,3-galactosyltransferase 1: 129223344, 129227642; beta-1,3-galactosyltransferase 2: 129231093.
  Lc3Cer => Paragloboside. UDP-D-galactose + Lc3Cer <=> UDP + Paragloboside (R05977, EC 2.4.1.-). Catalysed by beta-1,4-galactosyltransferase 1: 129217749; beta-1,4-galactosyltransferase 3: 129224965, 129231625.
  Lc4Cer => IV2Fuc-Lc4Cer. GDP-L-fucose + Lc4Cer <=> GDP + IV2Fuc-Lc4Cer (R06156, EC 2.4.1.69). Catalysed by galactoside 2-L-fucosyltransferase 1/2: 129224795.
  (Gal)3 (Glc)1 (GlcNAc)1 (Cer)1 => Type IB glycolipid. GDP-L-fucose + G00038 <=> GDP + Type IB glycolipid (R06170, EC 2.4.1.69). Catalysed by galactoside 2-L-fucosyltransferase 1/2: 129224795.
  nLc5Cer => nLc6Cer. UDP-D-galactose + nLc5Cer <=> UDP + nLc6Cer (R06033, EC 2.4.1.-). Catalysed by beta-1,4-galactosyltransferase 1: 129217749; beta-1,4-galactosyltransferase 3: 129224965, 129231625.
  nLc6Cer => VI2Fuc-nLc6. GDP-L-fucose + nLc6Cer <=> GDP + VI2Fuc-nLc6 (R06035, EC 2.4.1.69). Catalysed by galactoside 2-L-fucosyltransferase 1/2: 129224795.
  IV3Gala-nLc4-Cer => Type II B antigen. GDP-L-fucose + IV3Gala-nLc4-Cer <=> GDP + Type II B antigen (R06027, EC 2.4.1.-). Catalysed by galactoside 2-L-fucosyltransferase 1/2: 129224795.
  Paragloboside => IV2Fuc-nLc4Cer. GDP-L-fucose + Paragloboside <=> GDP + IV2Fuc-nLc4Cer (R06024, EC 2.4.1.69). Catalysed by galactoside 2-L-fucosyltransferase 1/2: 129224795.
  Paragloboside => IV4Gala-nLc4-Cer. UDP-D-galactose + Paragloboside <=> UDP + IV4Gala-nLc4-Cer (R11375, EC 2.4.1.228). Catalysed by lactosylceramide 4-alpha-galactosyltransferase: 129223977.
  Gal-TypeIIA glycolipid => Type IIIH glycolipid. GDP-L-fucose + Gal-TypeIIA glycolipid <=> GDP + Type IIIH glycolipid (R06031, EC 2.4.1.69). Catalysed by galactoside 2-L-fucosyltransferase 1/2: 129224795.
  (Gal)4 (GalNAc)1 (Glc)1 (GlcNAc)2 (LFuc)1 (Cer)1 => (Gal)4 (GalNAc)1 (Glc)1 (GlcNAc)2 (LFuc)2 (Cer)1. GDP-L-fucose + G00073 <=> GDP + G00074 (R06041, EC 2.4.1.69). Catalysed by galactoside 2-L-fucosyltransferase 1/2: 129224795.
  GDP-L-fucose + iso-nLc8Cer <=> GDP + Monofucosyllactoisooctaosylceramide (R06085, EC 2.4.1.69). Catalysed by galactoside 2-L-fucosyltransferase 1/2: 129224795.
  GDP-L-fucose + Monofucosyllactoisooctaosylceramide <=> GDP + G00079 (R06086, EC 2.4.1.69). Catalysed by galactoside 2-L-fucosyltransferase 1/2: 129224795.
  GDP-L-fucose + iso-nLc8Cer <=> GDP + Monofucosyllactoisooctaosylceramide (R06089, EC 2.4.1.69). Catalysed by galactoside 2-L-fucosyltransferase 1/2: 129224795.
  GDP-L-fucose + Monofucosyllactoisooctaosylceramide <=> GDP + G00079 (R06090, EC 2.4.1.69). Catalysed by galactoside 2-L-fucosyltransferase 1/2: 129224795.

Name of this pathway: Glycosphingolipid biosynthesis - lacto and neolacto series - Uloborus diversus
KEGG pathway udv00601
Class: Metabolism > Glycan biosynthesis and metabolism
